Organism: Raphanus sativus
Source: PlantRegMap
Method: promoter motif matches that lie in conserved elements or pass the FunTFBS conservation filter

Targets with a functional binding site (FunTFBS) (16):
Rsa1.0_00018.1_g00030.1, Rsa1.0_00200.1_g00021.1, Rsa1.0_00300.1_g00008.1, Rsa1.0_00301.1_g00048.1, Rsa1.0_00329.1_g00004.1, Rsa1.0_00377.1_g00018.1, Rsa1.0_00439.1_g00016.1, Rsa1.0_00467.1_g00018.1, Rsa1.0_00559.1_g00011.1, Rsa1.0_00898.1_g00016.1, Rsa1.0_01279.1_g00003.1, Rsa1.0_02415.1_g00003.1, Rsa1.0_03795.1_g00006.1, Rsa1.0_06510.1_g00001.1, Rsa1.0_06755.1_g00001.1, Rsa1.0_06755.1_g00002.1

Targets with a motif in a conserved element (67):
Rsa1.0_00005.1_g00007.1, Rsa1.0_00007.1_g00039.1, Rsa1.0_00014.1_g00024.1, Rsa1.0_00022.1_g00042.1, Rsa1.0_00025.1_g00042.1, Rsa1.0_00040.1_g00068.1, Rsa1.0_00047.1_g00027.1, Rsa1.0_00053.1_g00004.1, Rsa1.0_00067.1_g00046.1, Rsa1.0_00094.1_g00031.1, Rsa1.0_00104.1_g00005.1, Rsa1.0_00117.1_g00002.1, Rsa1.0_00120.1_g00003.1, Rsa1.0_00161.1_g00037.1, Rsa1.0_00196.1_g00001.1, Rsa1.0_00207.1_g00021.1, Rsa1.0_00226.1_g00015.1, Rsa1.0_00262.1_g00018.1, Rsa1.0_00356.1_g00003.1, Rsa1.0_00361.1_g00014.1, Rsa1.0_00394.1_g00007.1, Rsa1.0_00438.1_g00005.1, Rsa1.0_00457.1_g00036.1, Rsa1.0_00489.1_g00004.1, Rsa1.0_00501.1_g00008.1,
Rsa1.0_00549.1_g00001.1, Rsa1.0_00553.1_g00012.1, Rsa1.0_00553.1_g00013.1, Rsa1.0_00595.1_g00007.1, Rsa1.0_00640.1_g00010.1, Rsa1.0_00640.1_g00011.1, Rsa1.0_00643.1_g00004.1, Rsa1.0_00678.1_g00012.1, Rsa1.0_00712.1_g00005.1, Rsa1.0_00743.1_g00003.1, Rsa1.0_00782.1_g00013.1, Rsa1.0_00787.1_g00010.1, Rsa1.0_00829.1_g00012.1, Rsa1.0_00877.1_g00008.1, Rsa1.0_00933.1_g00011.1, Rsa1.0_00940.1_g00017.1, Rsa1.0_01052.1_g00002.1, Rsa1.0_01134.1_g00002.1, Rsa1.0_01338.1_g00007.1, Rsa1.0_01338.1_g00008.1, Rsa1.0_01526.1_g00006.1, Rsa1.0_01566.1_g00001.1, Rsa1.0_02202.1_g00003.1, Rsa1.0_02222.1_g00002.1, Rsa1.0_02275.1_g00001.1,
Rsa1.0_02372.1_g00005.1, Rsa1.0_02422.1_g00001.1, Rsa1.0_02573.1_g00007.1, Rsa1.0_02663.1_g00014.1, Rsa1.0_02749.1_g00003.1, Rsa1.0_02762.1_g00001.1, Rsa1.0_02840.1_g00001.1, Rsa1.0_02906.1_g00002.1, Rsa1.0_03442.1_g00003.1, Rsa1.0_03502.1_g00001.1, Rsa1.0_03800.1_g00003.1, Rsa1.0_03847.1_g00001.1, Rsa1.0_03942.1_g00004.1, Rsa1.0_04282.1_g00003.1, Rsa1.0_04332.1_g00005.1, Rsa1.0_05241.1_g00003.1, Rsa1.0_05628.1_g00002.1

Regulon: Rsa1.0_00582.1_g00002.1 targets
